L-phenylalanine biosynthesis in Helicobacter valdiviensis

Class: Amino-acid biosynthesis. Proteins placed by automatic annotation (unreviewed entries).

Sub-pathway: phenylpyruvate from prephenate
Step 1 of 1: prephenate dehydratase (EC 4.2.1.51); chorismate mutase (EC 5.4.99.5). Genes: B6S12_02295 (A0A2W6PPP1)
  prephenate + H(+) = 3-phenylpyruvate + CO2 + H2O [RHEA:21648]
  chorismate = prephenate [RHEA:13897]
